SNARE interactions in vesicular transport - Arvicola amphibius (Eurasian water vole)
KEGG pathway aamp04130
Organism: Arvicola amphibius (Eurasian water vole) (Eukaryotes > Animals > Mammals > Rodents)
The steps and any description are KEGG's general ones. This genome's genes are matched to them by orthology.
Class: Genetic Information Processing > Folding, sorting and degradation

Interactions and regulation (reference wiring, genes placed by orthology):
* Key: -> activation, -| inhibition, => induced expression, =| repressed expression, --- binding, -+- dissociation, ..> indirect effect, -/- lost interaction, ... state change.
* Vamp1/Vamp2/119817267 [VAMP3] -> the complex of Snap23 + Stx1a group (Stx1a, Stx3, Stx1b, Stx2, Stx4, 119804325 [STX1B_2_3])
* Vamp4 -> the complex of Snap23 + Stx1a group
* Vamp4 -> the complex of Stx16 + Stx6 + Vti1a/Vti1b
* Ykt6 -> the complex of Vti1a/Vti1b + Stx8 + Stx7
* Bet1l/Bet1 -> the complex of Sec22b + Gosr2 + Stx5
* Sec22b -> the complex of Bnip1 + Use1 + Stx18

Genes:
* Stx1a (119825645): syntaxin-1A isoform X1 [K04560]
* 119804325: syntaxin 1B/2/3 [K08486]
* Stx3 (119815095): syntaxin 1B/2/3 [K08486]
* Stx1b (119823530): syntaxin 1B/2/3 [K08486]
* Stx2 (119824827): syntaxin 1B/2/3 [K08486]
* Stx11 (119820950): syntaxin 11 [K08487]
* Stx19 (119825478): syntaxin 11 [K08487]
* Stx7 (119821447): syntaxin 7 [K08488]
* Stx16 (119814246): syntaxin 16 [K08489]
* Stx5 (119818944): syntaxin 5 [K08490]
* Stx17 (119826135): syntaxin 17 [K08491]
* Stx18 (119809750): syntaxin 18 [K08492]
* Vti1a (119799949): vesicle transport through interaction with t-SNAREs 1 [K08493]
* Vti1b (119819016): vesicle transport through interaction with t-SNAREs 1 [K08493]
* 119810255: Golgi SNAP receptor complex member 1 [K08495]
* Gosr1 (119812395): Golgi SNAP receptor complex member 1 [K08495]
* Gosr2 (119812683): Golgi SNAP receptor complex member 2 [K08496]
* Bnip1 (119813603): protein transport protein SEC20 [K08497]
* Stx6 (119827928): syntaxin 6 [K08498]
* Stx8 (119812332): syntaxin 8 [K08501]
* Bet1l (119808296): blocked early in transport 1 [K08504]
* Bet1 (119808418): blocked early in transport 1 [K08504]
* Use1 (119812290): unconventional SNARE in the endoplasmic reticulum protein 1 [K08507]
* Snap23 (119814413): synaptosomal-associated protein 23 [K08508]
* Snap29 (119825438): synaptosomal-associated protein 29 [K08509]
* Vamp1 (119807049): vesicle-associated membrane protein 1 [K08510]
* 119801655: vesicle-associated membrane protein 8 [K08512]
* Vamp8 (119807048): vesicle-associated membrane protein 8 [K08512]
* Vamp4 (119827569): vesicle-associated membrane protein 4 [K08513]
* Vamp5 (119808394): vesicle-associated membrane protein 5 [K08514]
* 119823610: vesicle-associated membrane protein 7-like isoform X1 [K08515]
* Ykt6 (119822986): synaptobrevin homolog YKT6 [K08516]
* Sec22b (119801400): vesicle transport protein SEC22 [K08517]
* Stx4 (119823519): syntaxin 4 [K13502]
* Vamp2 (119812047): vesicle-associated membrane protein 2 [K13504]
* 119817267: vesicle-associated membrane protein 3-like [K13505]
